# SNARE interactions in vesicular transport - Drechmeria coniospora
KEGG pathway dcon04130
Organism: Drechmeria coniospora (Eukaryotes > Fungi > Ascomycetes > Sordariomycetes)
The steps and any description are KEGG's general ones. This genome's genes are matched to them by orthology.
Class: Genetic Information Processing > Folding, sorting and degradation

[Interactions and regulation (reference wiring, genes placed by orthology)]
  DCS_04951 activates DCS_05343/DCS_06574.
  DCS_04951 activates the complex of DCS_00850 + DCS_02657 + DCS_06162.
  DCS_00612 activates the complex of DCS_06162 + DCS_07867/DCS_03426.
  DCS_02307/DCS_07007 activates the complex of DCS_02784 + DCS_06204 + DCS_04004.
  DCS_02784 activates DCS_04723.

[Genes]
  DCS_05343 (63717986): (RefSeq) ssoi [K08486]
  DCS_06574 (63719217): (RefSeq) DUF52 domain-containing protein [K08486]
  DCS_00850 (63713493): (RefSeq) t-SNARE affecting a late Golgi compartment protein 2 [K08489]
  DCS_04004 (63716647): (RefSeq) t-SNARE syntaxin [K08490]
  DCS_06162 (63718805): (RefSeq) vesicle transport v-SNARE protein [K08493]
  DCS_07572 (63720215): (RefSeq) vesicle transport v-snare protein [K08495]
  DCS_06204 (63718847): (RefSeq) hypothetical protein [K08496]
  DCS_04723 (63717366): (RefSeq) Sec20 domain protein [K08497]
  DCS_02657 (63715300): (RefSeq) hypothetical protein [K08499]
  DCS_07867 (63720510): (RefSeq) hypothetical protein [K08501]
  DCS_03426 (63716069): (RefSeq) Vacuolar morphogenesis protein 7 like protein [K08502]
  DCS_02307 (63714950): (RefSeq) hypothetical protein [K08504]
  DCS_07007 (63719650): (RefSeq) SNARE protein [K08504]
  DCS_04951 (63717594): (RefSeq) synaptobrevin [K08513]
  DCS_04441 (63717084): (RefSeq) hypothetical protein [K08515]
  DCS_00612 (63713255): (RefSeq) hypothetical protein [K08516]
  DCS_02784 (63715427): (RefSeq) hypothetical protein [K08517]
